EMBL GEMs Deinococcus proteolyticus MRP: genome-scale metabolic model of Deinococcus proteolyticus MRP
Built automatically with CarveMe from the RefSeq genome (Machado et al. 2018, PMID 30192979).

The model has 1611 reactions, 1130 metabolites and 599 genes. Metabolites by compartment: cytosol 773, periplasm 187, extracellular space 170.
The model file names no subsystems; reactions are grouped by the subsystem or pathway that their identifiers have in BiGG, VMH, KEGG or MetaCyc, so a group may be only a fragment of its pathway.

Subsystems (reactions, genes):
- Exchange and demand reactions: 171, 0
- Transport, Inner Membrane: 131, 26
- Cell Envelope Biosynthesis: 122, 35
- Glycerophospholipid metabolism: 115, 11
- Cofactor and Prosthetic Group Biosynthesis: 106, 86
- Nucleotide Salvage Pathway: 104, 63
- Transport, Outer Membrane Porin: 93, 2
- Alternate Carbon Metabolism: 77, 51
- Transport: 70, 44
- Membrane Lipid Metabolism: 49, 16
- Transport, extracellular: 44, 33
- Inorganic Ion Transport and Metabolism: 38, 19
- Glycolysis / Gluconeogenesis: 26, 31
- Arginine and proline metabolism: 23, 19
- Purine and Pyrimidine Biosynthesis: 23, 21
- Tyrosine, Tryptophan, and Phenylalanine Metabolism: 20, 21
- Valine, leucine, and isoleucine metabolism: 19, 12
- Lysine metabolism: 16, 6
- Methionine Metabolism: 16, 11
- Reactions with no subsystem: 15, 12
- Histidine metabolism: 14, 14
- Transport, Outer Membrane: 12, 2
- Vitamins and Cofactor Biosynthesis: 12, 10
- Folate Metabolism: 12, 11
- Citric Acid Cycle: 11, 14
- Amino acids and related molecules: 11, 5
- Murein Recycling: 11, 6
- Murein Biosynthesis: 11, 4
- Cysteine Metabolism: 10, 10
- Glycine and Serine Metabolism: 10, 15
- Threonine and Lysine Metabolism: 10, 11
- Pentose phosphate pathway: 10, 8
- 4 hydroxyphenylacetate catabolism: 8, 7
- Pyruvate metabolism: 8, 8
- Nitrogen metabolism: 8, 4
- Carbohydrates and related molecules: 7, 2
- Anaplerotic Reactions: 7, 9
- Aromatic Compound degradation: 6, 4
- Lipids: 6, 4
- Amino Acid Metabolism: 6, 7
- Fatty Acid Metabolism: 6, 1
- Energy Metabolism: 6, 4
- Oxidative Phosphorylation: 6, 10
- Aromatic Compounds Degradation, B Ketoadipate pathway: 5, 2
- Methylglyoxal Metabolism: 5, 6
- Nucleotide Metabolism: 4, 4
- Alanine and Aspartate Metabolism: 4, 5
- Pyrimidine metabolism: 4, 4
- Valine, leucine and isoleucine degradation: 4, 3
- Central Metabolism: 4, 4
- Glutamate metabolism: 4, 5
- Fatty Acid Degradation: 3, 3
- Butanoate metabolism: 3, 2
- Fatty acid activation: 3, 1
- Sulfur metabolism: 3, 1
- Membrane bioenergetics: 3, 2
- Glyoxylate Metabolism: 3, 2
- Glyoxylate and dicarboxylate metabolism: 3, 2
- Glycine, serine, alanine, and threonine metabolism: 3, 2
- Nucleotides and nucleic acids: 3, 4
- PHAs Metabolism: 2, 0
- Propanoate metabolism: 2, 2
- TCA cycle: 2, 3
- Glycerolipid metabolism: 2, 2
- Starch and sucrose metabolism: 2, 2
- Folate biosynthesis: 2, 2
- Riboflavin metabolism: 2, 2
- Glycine, serine and threonine metabolism: 2, 1
- Xylan Metabolism: 2, 1
- Glucan Metabolism: 2, 1
- Putative Transporters: 2, 0
- Tyrosine metabolism: 2, 2
- Sugar Metabolism: 2, 1
- Biomass and maintenance functions: 2, 3
- Gluconeogenesis: 2, 2
- Respiration: 2, 2
- Benzoate degradation: 1, 1
- Aminosugars metabolism: 1, 1
- Pyruvate Met: 1, 1
- Nucleotides: 1, 1
- Thiamine metabolism: 1, 1
- Coenzymes and prosthetic groups: 1, 1
- IMP Biosynthesis: 1, 2
- beta-Alanine metabolism: 1, 0
- Other Amino Acid Metabolism: 1, 1
- UTP/CTP de novo Synthesis: 1, 1
- Fructose and mannose metabolism: 1, 1
- Phosphate and sulfur: 1, 0
- One carbon pool by folate: 1, 2
- Calvin cycle/Pentose phosphate pathway: 1, 1
- Channel-type facilitator: 1, 6
- Laminarine Metabolism: 1, 1
- Polyprenyl Metabolism: 1, 1
- Terpenoid backbone biosynthesis: 1, 1
- Respiratory chain: 1, 0
- Purine metabolism: 1, 1
- Other: 1, 0
- Aromatic Acid Breakdown: 1, 1
- NAD Metabolism: 1, 1
- CoA Biosynthesis: 1, 1
- Vitamin B6 metabolism: 1, 1
- Pyridoxine Metabolism: 1, 1
- Raffinose Metabolism: 1, 1
- Pentose and glucuronate interconversions: 1, 0
- Glycogen and sucrose metabolism: 1, 0
- Cofactor and Prosthetic Group Metabolism: 1, 3
- Tryptophan metabolism: 1, 3
- Aromatic Compounds Degradation, Toluene Pathway: 1, 0

Biomass reaction Biomass reaction: 0.000215957 10-Formyltetrahydrofolate + 0.497466 L-Alanine + 0.000215957 S-Adenosyl-L-methionine + 0.286451 L-Arginine + 0.233442 L-Asparagine + 0.233442 L-Aspartate + 52.4155 ATP + 0.00504062 Calcium + 0.00504062 Chloride + 0.000557809 Coenzyme A + 9.68419e-05 Co2+ + 0.129292 CTP + 0.000686609 Cu2+ + 0.0886878 L-Cysteine + 0.0253397 DATP + 0.0261638 DCTP + 0.0261638 DGTP + 0.0253397 DTTP + 0.000215957 Flavin adenine dinucleotide oxidized + 0.00650293 Fe2+ + 0.00756142 Fe3+ + 0.254849 L-Glutamine + 0.254849 L-Glutamate + 0.59329 Glycine + 0.208303 GTP + 47.0666 H2O + 0.0917461 L-Histidine + 0.281354 L-Isoleucine + 0.189029 Potassium + 0.436303 L-Leucine + 0.332324 L-Lysine + 0.148832 L-Methionine + 0.00840103 Magnesium + 0.000215957 5,10-Methylenetetrahydrofolate + 0.000669178 Mn2+ + 9.68419e-05 Menaquinol 8 + 0.00177318 Nicotinamide adenine dinucleotide + 0.000432883 Nicotinamide adenine dinucleotide phosphate + 0.179414 L-Phenylalanine + 0.214074 L-Proline + 0.000215957 Pyridoxal 5'-phosphate + 0.000215957 Riboflavin + 0.208977 L-Serine + 0.004201 Sulfate + 0.000215957 5,6,7,8-Tetrahydrofolate + 0.000215957 Thiamine diphosphate + 0.245675 L-Threonine + 0.0550478 L-Tryptophan + 0.133541 L-Tyrosine + 0.0968419 Undecaprenyl-diphospho-N-acetylmuramoyl-(N-acetylglucosamine)-L-ala-D-glu-meso-2,6-diaminopimeloyl-D-ala-D-ala + 0.139553 UTP + 0.409798 L-Valine + 0.000330231 Zinc => 52.2462 ADP + 52.2462 H+ + 52.242 Phosphate + 0.749462 Diphosphate